Organism: Actinidia chinensis
Source: MapMan bin assignment (PLAZA 5.0)

Genes assigned to this bin (5):
Actinidia18338, Actinidia26421, Actinidia25560, Actinidia07449, Actinidia20333

MapMan bin: Lipid metabolism > fatty acid biosynthesis > plastidial fatty acid synthase (ptFAS) system > termination of fatty acid chains > palmitoyl-ACP thioesterase (FATB)
Identifier: 5.1.4.7.2
Parent bin: Lipid metabolism > fatty acid biosynthesis > plastidial fatty acid synthase (ptFAS) system > termination of fatty acid chains
